L-leucine biosynthesis in Kitasatospora setae KM-6054

Class: Amino-acid biosynthesis. Proteins placed by automatic annotation (unreviewed entries).

Sub-pathway: L-leucine from 3-methyl-2-oxobutanoate
Step 1 of 4: 2-isopropylmalate synthase (EC 2.3.3.13). Genes: leuA (KSE_25470, E4NAX9)
  3-methyl-2-oxobutanoate + acetyl-CoA + H2O = (2S)-2-isopropylmalate + CoA + H(+) [RHEA:21524]
Step 2 of 4: 3-isopropylmalate dehydratase (EC 4.2.1.33). Genes: leuC (KSE_51400, E4NHD9), leuD (KSE_51410, E4NHE0)
  (2R,3S)-3-isopropylmalate = (2S)-2-isopropylmalate [RHEA:32287]
Step 3 of 4: 3-isopropylmalate dehydrogenase (EC 1.1.1.85). Genes: leuB (KSE_51240, E4NHC3)
  (2R,3S)-3-isopropylmalate + NAD(+) = 4-methyl-2-oxopentanoate + CO2 + NADH [RHEA:32271]
Step 4 of 4: branched-chain-amino-acid transaminase (EC 2.6.1.42). Genes: ilvE2 (KSE_28220, E4NBQ2)
  L-valine + 2-oxoglutarate = 3-methyl-2-oxobutanoate + L-glutamate [RHEA:24813]
  L-leucine + 2-oxoglutarate = 4-methyl-2-oxopentanoate + L-glutamate [RHEA:18321]
  L-isoleucine + 2-oxoglutarate = (S)-3-methyl-2-oxopentanoate + L-glutamate [RHEA:24801]
Step 4 of 4: branched-chain-amino-acid transaminase (EC 2.6.1.42). Genes: ilvE1 (KSE_51250, E4NHC4)
  L-valine + 2-oxoglutarate = 3-methyl-2-oxobutanoate + L-glutamate [RHEA:24813]
  L-isoleucine + 2-oxoglutarate = (S)-3-methyl-2-oxopentanoate + L-glutamate [RHEA:24801]
  L-leucine + 2-oxoglutarate = 4-methyl-2-oxopentanoate + L-glutamate [RHEA:18321]
